Ubiquinone and other terpenoid-quinone biosynthesis in Lacinutrix sp. 5H-3-7-4
Subsystem of KBase model GCF_000211855.2, a genome-scale metabolic model of Lacinutrix sp. 5H-3-7-4. It holds 15 reactions and 11 genes.
The model file names no subsystems; reactions are grouped by the subsystem or pathway that their identifiers have in BiGG, VMH, KEGG or MetaCyc, so a group may be only a fragment of its pathway.

reaction | equation | compartment | EC | gene rule | PMID
rxn00527_c0: L-Tyrosine:2-oxoglutarate aminotransferase | 2-Oxoglutarate + L-Tyrosine ⇌ L-Glutamate + p-hydroxyphenylpyruvate | cytosol | 2.6.1.1, 2.6.1.5, 2.6.1.57 | (LACAL_RS07215 and LACAL_RS06070 and LACAL_RS02635 and LACAL_RS02320) or LACAL_RS02320 or LACAL_RS12180 | -
rxn01827_c0: 4-Hydroxyphenylpyruvate:oxygen oxidoreductase (hydroxylating,decarboxylating) | O2 + p-hydroxyphenylpyruvate ⇌ CO2 + Homogentisate | cytosol | 1.13.11.27 | LACAL_RS04095 | -
rxn01258_c0: Chorismate hydroxymutase | Chorismate ⇌ Isochorismate | cytosol | 5.4.4.2, 5.4.99.6 | LACAL_RS11595 or LACAL_RS11595 | -
rxn11702_c0: 2-succinyl-5-enolpyruvyl-6-hydroxy-3-cyclohexene-1-carboxylate synthase | 2-Oxoglutarate + H+ + Isochorismate → CO2 + 2-Succinyl-5-enolpyruvyl-6-hydroxy-3-cyclohexene-1-carboxylate | cytosol | 2.2.1.9 | LACAL_RS11600 | -
rxn11703_c0: 2-succinyl-6-hydroxy-2,4-cyclohexadiene-1-carboxylate synthase | 2-Succinyl-5-enolpyruvyl-6-hydroxy-3-cyclohexene-1-carboxylate → Pyruvate + SHCHC | cytosol | 4.2.99.20 | - | -
rxn02832_c0: (1R,6R)-6-hydroxy-2-succinylcyclohexa-2,4-diene-1-carboxylate hydrolyase (2-succinylbenzoate-forming) | SHCHC → H2O + Succinylbenzoate | cytosol | 4.2.1.113 | LACAL_RS11630 | -
rxn02831_c0: O-Succinylbenzoate:CoA ligase (AMP-forming) | ATP + CoA + Succinylbenzoate → PPi + AMP + H+ + Succinylbenzoyl-CoA | cytosol | 6.2.1.26 | LACAL_RS11640 | -
rxn02898_c0: O-Succinylbenzoyl-CoA 1,4-dihydroxy-2-naphthoate-lyase | Succinylbenzoyl-CoA → CoA + 1-4-Dihydroxy-2-naphthoate | cytosol | 4.1.3.36 | LACAL_RS11620 | -
rxn05024_c0: 4-(2-carboxyphenyl)-4-oxobutanoyl-CoA dehydratase (cyclizing) | H+ + Succinylbenzoyl-CoA → H2O + 1,4-Dihydroxy-2-naphthoyl-CoA | cytosol | 4.1.3.36 | LACAL_RS11620 | -
rxn03395_c0: S-adenosyl-L-methionine:3-(all-trans-octaprenyl)benzene-1,2-diol 2-O-methyltransferase | S-Adenosyl-L-methionine + 2-Octaprenyl-6-hydroxyphenol → S-Adenosyl-homocysteine + H+ + 2-Octaprenyl-6-methoxyphenol | cytosol | 2.1.1.222 | - | -
rxn03397_c0 | S-Adenosyl-L-methionine + 2-Octaprenyl-6-methoxy-1,4-benzoquinone → S-Adenosyl-homocysteine + H+ + 2-Octaprenyl-3-methyl-6-methoxy-1,4-benzoquinone | cytosol | 2.1.1.201 | - | -
rxn04139_c0: 2-Octaprenyl-3-methyl-6-methoxy-1,4-benzoquinone ,NADPH2:oxygen oxidoreductase | NADPH + O2 + H+ + 2-Octaprenyl-3-methyl-6-methoxy-1,4-benzoquinone → H2O + NADP + 2-Octaprenyl-3-methyl-5-hydroxy-6-methoxy-1,4-benzoquinone | cytosol | 1.14.13.- | - | -
rxn11946_c0: 3-demethylubiquinone-9 3-o-methyltransferase | S-Adenosyl-L-methionine + 2-Octaprenyl-3-methyl-5-hydroxy-6-methoxy-1,4-benzoquinone → S-Adenosyl-homocysteine + H+ + Ubiquinone-8 | cytosol | 2.1.1.64 | - | -
rxn03893_c0: all-trans-octaprenyl-diphosphate:4-hydroxybenzoate 3-octaprenyltransferase | 4-Hydroxybenzoate + Farnesylfarnesylgeraniol → PPi + H+ + 3-Octaprenyl-4-hydroxybenzoate | cytosol | 2.5.1.-, 2.5.1.39 | - | -
rxn03393_c0: 3-octaprenyl-4-hydroxybenzoate carboxy-lyase | H+ + 3-Octaprenyl-4-hydroxybenzoate → CO2 + 2-Octaprenylphenol | cytosol | 4.1.1.- | - | -

Genes: LACAL_RS11620, LACAL_RS07215, LACAL_RS06070, LACAL_RS02635, LACAL_RS02320, LACAL_RS12180, LACAL_RS04095, LACAL_RS11600, LACAL_RS11640, LACAL_RS11595, LACAL_RS11630